Multi-process regulation > circadian clock system > evening element regulation > clock factor (REVEILLE)
Ananas comosus, MapMan bin assignment (PLAZA 5.0)

Identifier: 27.1.6.2
Parent bin: Multi-process regulation > circadian clock system > evening element regulation

Genes assigned to this bin (5):
- Aco028506
- Aco013238
- Aco017509
- Aco023196
- Aco029094
